One subsystem of sjapgem S.japonica carotenoid curated, a genome-scale metabolic model of Saccharina japonica: 4 reactions and 7 genes.

1. 3-oxo-(11Z,14Z)-icosa-11,14-dienoyl-CoA synthase
   malonyl-CoA + H+ + linoleoyl-CoA → 3-oxo-(11Z,14Z)-icosa-11,14-dienoyl-CoA + CO2 + CoA  (cytosol)
   Genes: (SJ19629) or (SJ00613) or (SJ11672) or (SJ06616)

2. RXN-16095
   NADPH + 3-oxo-(11Z,14Z)-icosa-11,14-dienoyl-CoA + H+ → (3R)-hydroxy-(11Z,14Z)-icosa-11,14-dienoyl-CoA + NADP+  (cytosol)
   Genes: SJ06969

3. RXN-16096
   (3R)-hydroxy-(11Z,14Z)-icosa-11,14-dienoyl-CoA → (2E, 11Z,14Z)-icosa-2,11,14-trienoyl-CoA + H2O  (cytosol)
   Genes: (SJ06882) or (SJ00783)

4. RXN-16097
   NADPH + (2E, 11Z,14Z)-icosa-2,11,14-trienoyl-CoA + H+ → (11Z,14Z)-icosa-11,14-dienoyl-CoA + NADP+  (cytosol)

Subsystem: sciadonate biosynthesis